Organism: Mus musculus (translated from human by orthology)
Evidence: text mining, prediction, high-throughput screens or automatic expansion of pathway diagrams; not curated as such by hand

Text-mined or predicted regulation:
- Hif1a (Hypoxia-inducible factor 1-alpha) induces transcription of [this gene product] [ExTRI; PMID 15780936]
- Myc (Myc proto-oncogene protein) induces transcription of [this gene product] [ExTRI; PMID 15780936]
- Sp1 induces transcription of [this gene product] [ExTRI; PMID 15780936]
- Tp53 (Cellular tumor antigen p53) induces transcription of [this gene product] [ExTRI; PMID 15780936]
- Transcription factors without a cited paper, each regulates transcription of [this gene product]: Ctcf, E2f4, Egr1, Ets1, Fos, Foxa1, Hnf4a, Sox2, Spi1, Stat1 [PAZAR, DoRothEA confidence D]; E2f1, E2f2 [RegNetwork, TRED, DoRothEA confidence D]; Elf1 [ENCODE-proximal]

Target: Mmut
Identifier: P16332
Protein name: Methylmalonyl-CoA mutase, mitochondrial